One subsystem of EMBL GEMs Halobacteroides halobius DSM 5150, a genome-scale metabolic model of Halobacteroides halobius DSM 5150: 3 reactions and 3 genes.
The model file names no subsystems; reactions are grouped by the subsystem or pathway that their identifiers have in BiGG, VMH, KEGG or MetaCyc, so a group may be only a fragment of its pathway.

1. ACP1 FMN, EC 3.1.3.2
   FMN + H2O => Phosphate + Riboflavin  (cytosol)
   Genes: WP_015326444.1

2. GTP cyclohydrolase II
   GTP + 3 H2O => Formate + 2 H+ + Diphosphate + 2 5 Diamino 6 hydroxy 4 5 phosphoribosylamino pyrimidine  (cytosol)
   Genes: WP_015326585.1

3. Diaminohydroxyphosphoribosylaminopyrimidine deaminase
   H+ + H2O + 2 5 Diamino 6 hydroxy 4 5 phosphoribosylamino pyrimidine => 5-Amino-6-(5'-phosphoribosylamino)uracil + Ammonium  (cytosol)
   Genes: WP_015326583.1

Genes: WP_015326444.1, WP_015326583.1, WP_015326585.1

Subsystem: Riboflavin metabolism